NAD(+) biosynthesis in Hansschlegelia quercus

Class: Cofactor biosynthesis. Proteins placed by automatic annotation (unreviewed entries).

Sub-pathway: iminoaspartate from L-aspartate (oxidase route)
Step 1 of 1: L-aspartate oxidase (EC 1.4.3.16). Genes: EYR15_04725 (A0A4Q9GL98)
  L-aspartate + O2 = iminosuccinate + H2O2 [RHEA:25876]

Sub-pathway: quinolinate from iminoaspartate
Step 1 of 1: quinolinate synthase (EC 2.5.1.72). Genes: nadA (EYR15_04730, A0A4Q9GJ75)
  iminosuccinate + dihydroxyacetone phosphate = quinolinate + phosphate + 2 H2O + H(+) [RHEA:25888]

Sub-pathway: nicotinate D-ribonucleotide from quinolinate
Step 1 of 1: nicotinate-nucleotide diphosphorylase (carboxylating) (EC 2.4.2.19). Genes: EYR15_04720 (A0A4Q9GK59)
  nicotinate beta-D-ribonucleotide + CO2 + diphosphate = quinolinate + 5-phospho-alpha-D-ribose 1-diphosphate + 2 H(+) [RHEA:12733]

Sub-pathway: deamido-NAD(+) from nicotinate D-ribonucleotide
Step 1 of 1: nicotinate-nucleotide adenylyltransferase (EC 2.7.7.18). Genes: nadD (EYR15_03350, A0A4V2JEG4)
  nicotinate beta-D-ribonucleotide + ATP + H(+) = deamido-NAD(+) + diphosphate [RHEA:22860]

Sub-pathway: NAD(+) from deamido-NAD(+) (L-Gln route)
Step 1 of 1: NAD(+) synthase (glutamine-hydrolyzing) (EC 6.3.5.1). Genes: nadE (EYR15_03915, A0A4Q9GLQ0)
  deamido-NAD(+) + L-glutamine + ATP + H2O = L-glutamate + AMP + diphosphate + NAD(+) + H(+) [RHEA:24384]
